Organism: Candidatus Profftella armatura DC, genome GCF_000441555.1 (Betaproteobacteria); 2 of 10 orthologous groups of one pathway present.

- AceF, Pyruvate/2-oxoglutarate dehydrogenase complex, dihydrolipoamide acyltransferase (E2) component (COG0508; EC 2.3.1.12): SSDC_RS00445 (WP_020915355.1, 399 aa), SSDC_RS00930 (WP_020915447.1, 403 aa)
  N(6)-[(R)-dihydrolipoyl]-L-lysyl-[protein] + acetyl-CoA = N(6)-[(R)-S(8)-acetyldihydrolipoyl]-L-lysyl-[protein] + CoA
- AceE, Pyruvate dehydrogenase complex, dehydrogenase (E1) component (COG2609; EC 1.2.4.1): SSDC_RS00925 (WP_020915446.1, 890 aa)
  N(6)-[(R)-lipoyl]-L-lysyl-[protein] + pyruvate + H(+) = N(6)-[(R)-S(8)-acetyldihydrolipoyl]-L-lysyl-[protein] + CO2
Not found in this genome: AcoB (COG0022), PorA (COG0674), PorB (COG1013), PorG (COG1014), AcoA (COG1071), PorD (COG1144), PflD (COG1882), PDC1 (COG3961)

Pathway or system: Pyruvate oxidation.
